L-glutamate biosynthesis via GLT pathway in Neolentinus lepideus HHB14362 ss-1

Class: Amino-acid biosynthesis. Proteins placed by automatic annotation (unreviewed entries).

Sub-pathway: L-glutamate from 2-oxoglutarate and L-glutamine (NAD(+) route)
Step 1 of 1: glutamate synthase (NADH) (EC 1.4.1.14). Genes: NEOLEDRAFT_1154399 (A0A165UPC1)
  2 L-glutamate + NAD(+) = L-glutamine + 2-oxoglutarate + NADH + H(+) [RHEA:13753]
